Organism: Sphingomonas aurantiaca. Proteins placed by automatic annotation (unreviewed entries).

Other members. Genes: C8J26_3630 (A0A2T5GHF7)

Pathway: methylamine degradation (one-carbon metabolism) in Sphingomonas aurantiaca.
